MapMan bin: Photosynthesis > photophosphorylation > ATP synthase complex > membrane CF0 subcomplex > subunit b
Species: Aegilops tauschii
Database: MapMan bin assignment (PLAZA 5.0)
Identifier: 1.1.9.1.2
Parent bin: Photosynthesis > photophosphorylation > ATP synthase complex > membrane CF0 subcomplex

Genes assigned to this bin (5):
AET2Gv20726300, AET4Gv20061000, AET4Gv20084900, AET7Gv20930500, AET7Gv21280000
